Organism: Bermanella marisrubri. Proteins placed by automatic annotation (unreviewed entries).

Sub-pathway: D-ribose 5-phosphate from D-ribulose 5-phosphate (non-oxidative stage)
Step 1 of 1: ribose-5-phosphate isomerase (EC 5.3.1.6). Genes: rpiA (RED65_12757, Q1MZG9)
  aldehydo-D-ribose 5-phosphate = D-ribulose 5-phosphate [RHEA:14657]

Sub-pathway: D-glyceraldehyde 3-phosphate and beta-D-fructose 6-phosphate from D-ribose 5-phosphate and D-xylulose 5-phosphate (non-oxidative stage)
Step 2 of 3: transaldolase (EC 2.2.1.2). Genes: tal (RED65_01750, Q1N4I4)
  D-sedoheptulose 7-phosphate + D-glyceraldehyde 3-phosphate = D-erythrose 4-phosphate + beta-D-fructose 6-phosphate [RHEA:17053]

Sub-pathway: D-ribulose 5-phosphate from D-glucose 6-phosphate (oxidative stage)
Step 1 of 3: glucose-6-phosphate dehydrogenase (NADP(+)) (EC 1.1.1.49); glucose-6-phosphate dehydrogenase [NAD(P)(+)] (EC 1.1.1.363). Genes: zwf (RED65_02363, Q1MY84)
  D-glucose 6-phosphate + NADP(+) = 6-phospho-D-glucono-1,5-lactone + NADPH + H(+) [RHEA:15841]
Step 2 of 3: 6-phosphogluconolactonase (EC 3.1.1.31). Genes: pgl (RED65_10949, Q1N5N6)
  6-phospho-D-glucono-1,5-lactone + H2O = 6-phospho-D-gluconate + H(+) [RHEA:12556]

Pathway: pentose phosphate pathway (carbohydrate degradation) in Bermanella marisrubri.
